Organism: Streptomyces spinoverrucosus. Proteins placed by automatic annotation (unreviewed entries).

Sub-pathway: (4-hydroxyphenyl)pyruvate from prephenate (NAD(+) route)
Step 1 of 1: prephenate dehydrogenase (EC 1.3.1.12). Genes: SSP24_43040 (A0A4Y3VLZ9)
  prephenate + NAD(+) = 3-(4-hydroxyphenyl)pyruvate + CO2 + NADH [RHEA:13869]

Pathway: L-tyrosine biosynthesis (amino-acid biosynthesis) in Streptomyces spinoverrucosus.
